AGORA2 Bacteroides caccae ERR1022396: Glutamate metabolism
Organism: Bacteroides caccae ERR1022396
9 reactions and 12 genes.

1. glutamate racemase, EC 5.1.1.3
   D-Glutamate <-> L-glutamate  (cytosol)
   Genes: ERR1022396.contigs.RAST.CDS.3393

2. Glutamine Synthetase, EC 6.3.1.2
   ATP + L-glutamate + Ammonium -> ADP + L-glutamine + H+ + phosphate  (cytosol)
   Genes: (ERR1022396.contigs.RAST.CDS.2465 or ERR1022396.contigs.RAST.CDS.1913) or ERR1022396.contigs.RAST.CDS.3661

3. glutaminase, EC 1.4.1.13, 1.4.7.1, 3.5.1.2, 3.5.1.38, 4.3.3.6, 6.3.4.2, 6.3.5.2, 6.3.5.4, 6.3.5.5
   L-glutamine + H2O -> L-glutamate + Ammonium  (cytosol)
   Genes: ERR1022396.contigs.RAST.CDS.795 or ERR1022396.contigs.RAST.CDS.4477

4. Glutamate Decarboxylase, EC 4.1.1.15
   L-glutamate + H+ -> 4-Aminobutanoate + CO2  (cytosol)
   Genes: ERR1022396.contigs.RAST.CDS.794

5. glutamate dehydrogenase (NAD), EC 1.4.1.4
   L-glutamate + H2O + NAD+ -> 2-Oxoglutarate + H+ + NADH + Ammonium  (cytosol)
   Genes: ERR1022396.contigs.RAST.CDS.1814 or ERR1022396.contigs.RAST.CDS.1825

6. glutamate dehydrogenase (NADP), EC 1.4.1.4
   L-glutamate + H2O + NADP+ <-> 2-Oxoglutarate + H+ + NADPH + Ammonium  (cytosol)
   Genes: ERR1022396.contigs.RAST.CDS.1825

7. L-Glutamate:NADP+ oxidoreductase (transaminating), EC 1.4.1.13
   2 L-glutamate + NADP+ <-> 2-Oxoglutarate + L-glutamine + H+ + NADPH  (cytosol)
   Genes: ERR1022396.contigs.RAST.CDS.1920 and ERR1022396.contigs.RAST.CDS.1921

8. 1-pyrroline-5-carboxylate dehydrogenase, EC 1.5.1.12
   1-Pyrroline-5-carboxylate + 2 H2O + NAD+ -> L-glutamate + H+ + NADH  (cytosol)
   Genes: ERR1022396.contigs.RAST.CDS.2914

9. 1-pyrroline-5-carboxylate dehydrogenase, EC 1.5.1.12
   L-Glutamate 5-semialdehyde + H2O + NAD+ -> L-glutamate + 2 H+ + NADH  (cytosol)
   Genes: ERR1022396.contigs.RAST.CDS.2914